FMN biosynthesis in Mycolicibacterium brumae

Class: Cofactor biosynthesis. Proteins placed by automatic annotation (unreviewed entries).

Sub-pathway: FMN from riboflavin (ATP route)
Step 1 of 1: riboflavin kinase (EC 2.7.1.26); FAD synthase (EC 2.7.7.2). Genes: CQY22_017585 (A0A2G5P4M5)
  riboflavin + ATP = FMN + ADP + H(+) [RHEA:14357]
  FMN + ATP + H(+) = FAD + diphosphate [RHEA:17237]
